MapMan bin: Chromatin organisation
Species: Spirodela polyrhiza
Database: MapMan bin assignment (PLAZA 5.0)
Identifier: 12
Child terms with annotated genes: Chromatin organisation > chromatin structure (48); Chromatin organisation > histone chaperone activities (16); Chromatin organisation > post-translational histone modification (136); Chromatin organisation > nucleosome remodeling (72); Chromatin organisation > DNA methylation (33); Chromatin organisation > organelle machinery (5)

Chromatin organisation > chromatin structure (48):
Spipo0G0046100, Spipo0G0091700, Spipo0G0101100, Spipo0G0102400, Spipo0G0185900, Spipo10G0010500, Spipo12G0054500, Spipo12G0054700, Spipo13G0007500, Spipo14G0021600, Spipo14G0054600, Spipo16G0014500, Spipo16G0022300, Spipo16G0024900, Spipo1G0042800, Spipo1G0052200, Spipo1G0055800, Spipo1G0060300, Spipo1G0124700, Spipo20G0022800, Spipo22G0034700, Spipo22G0035700, Spipo22G0036400, Spipo23G0002200, Spipo23G0023100,
Spipo23G0023700, Spipo23G0028600, Spipo24G0019600, Spipo24G0031800, Spipo28G0019000, Spipo29G0020800, Spipo2G0045100, Spipo2G0050400, Spipo3G0044700, Spipo3G0092800, Spipo4G0041700, Spipo4G0058000, Spipo5G0005800, Spipo5G0016200, Spipo5G0018700, Spipo6G0040300, Spipo6G0042500, Spipo6G0070400, Spipo7G0011100, Spipo7G0044700, Spipo9G0003000, Spipo9G0015400, Spipo9G0039400

Chromatin organisation > histone chaperone activities (16):
- Spipo0G0006500
- Spipo0G0043500
- Spipo12G0011700
- Spipo13G0012500
- Spipo13G0013300
- Spipo13G0043100
- Spipo14G0041700
- Spipo1G0068400
- Spipo21G0018900
- Spipo21G0026300
- Spipo27G0014900
- Spipo4G0022900
- Spipo8G0033300
- Spipo8G0036400
- Spipo9G0027500
- Spipo9G0047600

Chromatin organisation > post-translational histone modification (136):
Spipo24G0027400 Spipo2G0062900 Spipo30G0014200 Spipo2G0039800 Spipo2G0059200 Spipo17G0019900 Spipo11G0016500 Spipo30G0010500 Spipo0G0111700 Spipo19G0020100 Spipo2G0094500 Spipo22G0002300 Spipo9G0017600 Spipo19G0037700 Spipo21G0029500 Spipo15G0043400 Spipo12G0050100 Spipo24G0028800 Spipo4G0028300 Spipo1G0113600 Spipo9G0033100 Spipo9G0049300 Spipo11G0065300 Spipo14G0016200 Spipo6G0009600
Spipo3G0037000 Spipo7G0001000 Spipo0G0081700 Spipo5G0057200 Spipo11G0045200 Spipo9G0021200 Spipo15G0025400 Spipo32G0006700 Spipo13G0043100 Spipo0G0016100 Spipo7G0025600 Spipo30G0000900 Spipo14G0011100 Spipo20G0023400 Spipo31G0012700 Spipo0G0078900 Spipo16G0046800 Spipo12G0007700 Spipo10G0047200 Spipo1G0027600 Spipo14G0022800 Spipo4G0081400 Spipo5G0016100 Spipo24G0005000 Spipo17G0043200
Spipo28G0019200 Spipo4G0108200 Spipo8G0039200 Spipo3G0103700 Spipo16G0023500 Spipo6G0013500 Spipo1G0003900 Spipo7G0033100 Spipo11G0010600 Spipo4G0034800 Spipo1G0059800 Spipo13G0030300 Spipo8G0010700 Spipo11G0021500 Spipo2G0043600 Spipo18G0021300 Spipo28G0026700 Spipo14G0047800 Spipo11G0050200 Spipo19G0023300 Spipo5G0066600 Spipo2G0015100 Spipo3G0070800 Spipo4G0098800 Spipo16G0008300
Spipo9G0005600 Spipo6G0065200 Spipo9G0007400 Spipo3G0023800 Spipo16G0020800 Spipo6G0018800 Spipo2G0058300 Spipo19G0010700 Spipo7G0012900 Spipo5G0026900 Spipo24G0017700 Spipo20G0037500 Spipo10G0020400 Spipo13G0017300 Spipo16G0005100 Spipo14G0003000 Spipo17G0030100 Spipo16G0053400 Spipo9G0012500 Spipo2G0040800 Spipo22G0024800 Spipo3G0038600 Spipo17G0016200 Spipo17G0007100 Spipo4G0001900
Spipo4G0096200 Spipo10G0047800 Spipo10G0036700 Spipo24G0019200 Spipo23G0034500 Spipo12G0025700 Spipo5G0000600 Spipo11G0050400 Spipo19G0038700 Spipo11G0003400 Spipo7G0001600 Spipo8G0058400 Spipo6G0066300 Spipo7G0068900 Spipo11G0000400 Spipo9G0005900 Spipo2G0011700 Spipo12G0004200 Spipo2G0106900 Spipo24G0005100 Spipo29G0017700 Spipo3G0103800 Spipo5G0033400 Spipo0G0127400 Spipo0G0049200
Spipo0G0079000 Spipo6G0019000 Spipo24G0007800 Spipo20G0011600 Spipo0G0007800 Spipo10G0029000 Spipo9G0040500 Spipo12G0014900 Spipo0G0066400 Spipo9G0019100 Spipo7G0012700

Chromatin organisation > nucleosome remodeling (72):
- Spipo0G0077400
- Spipo0G0090400
- Spipo0G0111700
- Spipo0G0127400
- Spipo11G0050200
- Spipo12G0011800
- Spipo12G0023800
- Spipo13G0004300
- Spipo14G0002600
- Spipo14G0025000
- Spipo14G0041400
- Spipo14G0047900
- Spipo14G0048600
- Spipo15G0005500
- Spipo16G0041000
- Spipo16G0045800
- Spipo16G0048800
- Spipo17G0039500
- Spipo1G0005500
- Spipo1G0017100
- Spipo1G0050900
- Spipo1G0055900
- Spipo1G0068400
- Spipo1G0083000
- Spipo1G0084000
- Spipo1G0117100
- Spipo20G0014800
- Spipo22G0005800
- Spipo24G0010600
- Spipo24G0020100
- Spipo27G0017200
- Spipo2G0021200
- Spipo2G0032100
- Spipo2G0040800
- Spipo2G0046600
- Spipo2G0049100
- Spipo2G0060900
- Spipo2G0061000
- Spipo2G0087100
- Spipo2G0089400
- Spipo2G0089500
- Spipo2G0089600
- Spipo2G0103300
- Spipo30G0003600
- Spipo3G0006500
- Spipo3G0055500
- Spipo4G0024100
- Spipo4G0047100
- Spipo4G0049500
- Spipo4G0051800
- Spipo4G0057300
- Spipo4G0057400
- Spipo4G0072500
- Spipo4G0099300
- Spipo5G0014800
- Spipo5G0018300
- Spipo5G0033400
- Spipo6G0011700
- Spipo6G0015700
- Spipo6G0025600
- Spipo6G0038200
- Spipo6G0045400
- Spipo6G0052200
- Spipo6G0072700
- Spipo7G0000700
- Spipo7G0028200
- Spipo7G0033000
- Spipo8G0025300
- Spipo9G0002900
- Spipo9G0032900
- Spipo9G0043900
- Spipo9G0059600

Chromatin organisation > DNA methylation (33):
Spipo0G0013500, Spipo0G0094400, Spipo10G0001800, Spipo11G0002900, Spipo14G0000100, Spipo14G0001800, Spipo14G0036000, Spipo17G0013700, Spipo17G0040000, Spipo18G0027300, Spipo19G0015000, Spipo1G0074900, Spipo24G0031500, Spipo28G0002800, Spipo2G0001100, Spipo2G0015500, Spipo2G0025500, Spipo2G0042300, Spipo2G0084900, Spipo3G0000700, Spipo3G0017600, Spipo3G0075500, Spipo3G0088300, Spipo4G0044400, Spipo4G0063300,
Spipo4G0074500, Spipo7G0048300, Spipo7G0053100, Spipo8G0021600, Spipo8G0048400, Spipo8G0064100, Spipo9G0003300, Spipo9G0056400

Chromatin organisation > organelle machinery (5):
- Spipo11G0002400
- Spipo13G0034600
- Spipo2G0095000
- Spipo3G0105700
- Spipo9G0019300
